Pathway: Valine, leucine and isoleucine degradation - Pseudoclavibacter triregionum
KEGG pathway psev00280
Organism: Pseudoclavibacter triregionum (Prokaryotes > Bacteria > Actinomycetota > Pseudoclavibacter)
Projected from a reference pathway through KEGG orthologs, so not all of it need apply to this organism.
Class: Metabolism > Amino acid metabolism

Reactions:
  L-Leucine <=> 4-Methyl-2-oxopentanoate. L-Leucine + 2-Oxoglutarate <=> 4-Methyl-2-oxopentanoate + L-Glutamate (R01090, EC 2.6.1.42). Catalysed by branched-chain amino acid aminotransferase: ilvE_2 (USB125703_01135).
  4-Methyl-2-oxopentanoate + Thiamin diphosphate => 3-Methyl-1-hydroxybutyl-ThPP. 4-Methyl-2-oxopentanoate + Thiamin diphosphate <=> 3-Methyl-1-hydroxybutyl-ThPP + CO2 (R07601, EC 1.2.4.4). Catalysed by 2-oxoisovalerate dehydrogenase E1 component subunit alpha: bkdA_1 (USB125703_00674), bkdA_2 (USB125703_01485); 2-oxoisovalerate dehydrogenase E1 component subunit beta: bkdB_1 (USB125703_00673), bkdB_2 (USB125703_01486).
  3-Methyl-1-hydroxybutyl-ThPP + Enzyme N6-(lipoyl)lysine <=> [Dihydrolipoyllysine-residue (2-methylpropanoyl)transferase] S-(3-methylbutanoyl)dihydrolipoyllysine + Thiamin diphosphate (R07602, EC 1.2.4.4). Catalysed by 2-oxoisovalerate dehydrogenase E1 component subunit alpha: bkdA_1, bkdA_2; 2-oxoisovalerate dehydrogenase E1 component subunit beta: bkdB_1, bkdB_2.
  [Dihydrolipoyllysine-residue (2-methylpropanoyl)transferase] S-(3-methylbutanoyl)dihydrolipoyllysine => 3-Methylbutanoyl-CoA + Enzyme N6-(dihydrolipoyl)lysine. 3-Methylbutanoyl-CoA + Enzyme N6-(dihydrolipoyl)lysine <=> CoA + [Dihydrolipoyllysine-residue (2-methylpropanoyl)transferase] S-(3-methylbutanoyl)dihydrolipoyllysine (R04097, EC 2.3.1.168). Catalysed by 2-oxoisovalerate dehydrogenase E2 component (dihydrolipoyl transacylase): pdhC (USB125703_00672), bkdC (USB125703_01487).
  Enzyme N6-(dihydrolipoyl)lysine => Enzyme N6-(lipoyl)lysine. Enzyme N6-(dihydrolipoyl)lysine + NAD+ <=> Enzyme N6-(lipoyl)lysine + NADH + H+ (R07618, EC 1.8.1.4). Catalysed by dihydrolipoyl dehydrogenase: lpd (USB125703_01712).
  Propanoyl-CoA => (S)-Methylmalonyl-CoA. ATP + Propanoyl-CoA + HCO3- <=> ADP + Orthophosphate + (S)-Methylmalonyl-CoA (R01859, EC 6.4.1.3). Catalysed by acetyl-CoA/propionyl-CoA/long-chain acyl-CoA carboxylase, biotin carboxylase, biotin carboxyl carrier protein: accA1 (USB125703_01016), accC (USB125703_01843); propionyl-CoA/long-chain acyl-CoA carboxylase carboxyl transferase subunit: accD5 (USB125703_01026).
  3-Methyl-2-oxobutanoic acid + Thiamin diphosphate => 2-Methyl-1-hydroxypropyl-ThPP. 3-Methyl-2-oxobutanoic acid + Thiamin diphosphate <=> 2-Methyl-1-hydroxypropyl-ThPP + CO2 (R07599, EC 1.2.4.4). Catalysed by 2-oxoisovalerate dehydrogenase E1 component subunit alpha: bkdA_1, bkdA_2; 2-oxoisovalerate dehydrogenase E1 component subunit beta: bkdB_1, bkdB_2.
  2-Methyl-1-hydroxypropyl-ThPP + Enzyme N6-(lipoyl)lysine <=> [Dihydrolipoyllysine-residue (2-methylpropanoyl)transferase] S-(2-methylpropanoyl)dihydrolipoyllysine + Thiamin diphosphate (R07600, EC 1.2.4.4). Catalysed by 2-oxoisovalerate dehydrogenase E1 component subunit alpha: bkdA_1, bkdA_2; 2-oxoisovalerate dehydrogenase E1 component subunit beta: bkdB_1, bkdB_2.
  (S)-3-Methyl-2-oxopentanoic acid + Thiamin diphosphate => 2-Methyl-1-hydroxybutyl-ThPP. (S)-3-Methyl-2-oxopentanoic acid + Thiamin diphosphate <=> 2-Methyl-1-hydroxybutyl-ThPP + CO2 (R07603, EC 1.2.4.4). Catalysed by 2-oxoisovalerate dehydrogenase E1 component subunit alpha: bkdA_1, bkdA_2; 2-oxoisovalerate dehydrogenase E1 component subunit beta: bkdB_1, bkdB_2.
  Enzyme N6-(lipoyl)lysine + 2-Methyl-1-hydroxybutyl-ThPP => [Dihydrolipoyllysine-residue (2-methylpropanoyl)transferase] S-(2-methylbutanoyl)dihydrolipoyllysine + Thiamin diphosphate. 2-Methyl-1-hydroxybutyl-ThPP + Enzyme N6-(lipoyl)lysine <=> [Dihydrolipoyllysine-residue (2-methylpropanoyl)transferase] S-(2-methylbutanoyl)dihydrolipoyllysine + Thiamin diphosphate (R07604, EC 1.2.4.4). Catalysed by 2-oxoisovalerate dehydrogenase E1 component subunit alpha: bkdA_1, bkdA_2; 2-oxoisovalerate dehydrogenase E1 component subunit beta: bkdB_1, bkdB_2.
  [Dihydrolipoyllysine-residue (2-methylpropanoyl)transferase] S-(2-methylbutanoyl)dihydrolipoyllysine => (S)-2-Methylbutanoyl-CoA + Enzyme N6-(dihydrolipoyl)lysine. (S)-2-Methylbutanoyl-CoA + Enzyme N6-(dihydrolipoyl)lysine <=> CoA + [Dihydrolipoyllysine-residue (2-methylpropanoyl)transferase] S-(2-methylbutanoyl)dihydrolipoyllysine (R03174, EC 2.3.1.168). Catalysed by 2-oxoisovalerate dehydrogenase E2 component (dihydrolipoyl transacylase): pdhC, bkdC.
  2-Methylacetoacetyl-CoA => Propanoyl-CoA + Acetyl-CoA. Propanoyl-CoA + Acetyl-CoA <=> CoA + 2-Methylacetoacetyl-CoA (R00927, EC 2.3.1.16). Catalysed by acetyl-CoA acyltransferase: paaJ (USB125703_01741).
  Acetyl-CoA <=> Acetoacetyl-CoA. 2 Acetyl-CoA <=> CoA + Acetoacetyl-CoA (R00238, EC 2.3.1.16). Catalysed by acetyl-CoA acyltransferase: paaJ.
  [Dihydrolipoyllysine-residue (2-methylpropanoyl)transferase] S-(2-methylpropanoyl)dihydrolipoyllysine => 2-Methylpropanoyl-CoA + Enzyme N6-(dihydrolipoyl)lysine. 2-Methylpropanoyl-CoA + Enzyme N6-(dihydrolipoyl)lysine <=> CoA + [Dihydrolipoyllysine-residue (2-methylpropanoyl)transferase] S-(2-methylpropanoyl)dihydrolipoyllysine (R02662, EC 2.3.1.168). Catalysed by 2-oxoisovalerate dehydrogenase E2 component (dihydrolipoyl transacylase): pdhC, bkdC.
  (S)-Methylmalonate semialdehyde => Methylmalonate. (S)-Methylmalonate semialdehyde + NAD+ + H2O <=> Methylmalonate + NADH + H+ (R03869, EC 1.2.1.3). Catalysed by aldehyde dehydrogenase (NAD+): alkH (USB125703_00239).
  L-Valine <=> 3-Methyl-2-oxobutanoic acid. L-Valine + 2-Oxoglutarate <=> 3-Methyl-2-oxobutanoic acid + L-Glutamate (R01214, EC 2.6.1.42). Catalysed by branched-chain amino acid aminotransferase: ilvE_2.
  L-Isoleucine <=> (S)-3-Methyl-2-oxopentanoic acid. L-Isoleucine + 2-Oxoglutarate <=> (S)-3-Methyl-2-oxopentanoic acid + L-Glutamate (R02199, EC 2.6.1.42). Catalysed by branched-chain amino acid aminotransferase: ilvE_2.
  L-3-Aminoisobutanoate <=> (S)-Methylmalonate semialdehyde. L-3-Aminoisobutanoate + 2-Oxoglutarate <=> (S)-Methylmalonate semialdehyde + L-Glutamate (R04188, EC 2.6.1.22). Catalysed by 4-aminobutyrate aminotransferase / (S)-3-amino-2-methylpropionate transaminase / 5-aminovalerate transaminase: gabT (USB125703_01591).
